Siroheme biosynthesis in Geobacter argillaceus

Class: Porphyrin-containing compound metabolism. Proteins placed by automatic annotation (unreviewed entries).

Sub-pathway: sirohydrochlorin from precorrin-2
Step 1 of 1: precorrin-2 dehydrogenase (EC 1.3.1.76). Genes: JN12_01677 (A0A562VNS8)
  precorrin-2 + NAD(+) = sirohydrochlorin + NADH + 2 H(+) [RHEA:15613]

Not placed at a step:
Other members. Genes: JN12_01673 (A0A562VNJ2)
